A KEGG organism pathway
Organism: Croceiramulus getboli (Prokaryotes > Bacteria > Bacteroidota > Croceiramulus)
Projected from a reference pathway through KEGG orthologs, so not all of it need apply to this organism.
Only part of this genome's gene assignments is listed here.

## Reactions
L-Asparagine => L-Asparaginyl-tRNA(Asn). ATP + L-Asparagine + tRNA(Asn) <=> AMP + Diphosphate + L-Asparaginyl-tRNA(Asn) (R03648, EC 6.1.1.22). Catalysed by asparaginyl-tRNA synthetase: asnS (P8624_03480).

## Other genes on the map
P8624_03385: tRNA-Gln [K14223]

Name of this pathway: Aminoacyl-tRNA biosynthesis - Croceiramulus getboli
KEGG pathway cget00970
Class: Genetic Information Processing > Translation
